Siroheme biosynthesis in Martelella mediterranea DSM 17316

Class: Porphyrin-containing compound metabolism. Proteins placed by automatic annotation (unreviewed entries).

Sub-pathway: sirohydrochlorin from precorrin-2
Step 1 of 1: precorrin-2 dehydrogenase (EC 1.3.1.76). Genes: cysG_1 (Mame_02964, A0A1U9Z3K0), cysG_2 (Mame_04172, A0A1U9Z6W9)
  precorrin-2 + NAD(+) = sirohydrochlorin + NADH + 2 H(+) [RHEA:15613]
